Chromatin organisation > post-translational histone modification > PRC1 bifunctional histone ubiquitination and methylation reader complex > associated factors > methylation reader (Alfin)
Brachypodium distachyon, MapMan bin assignment (PLAZA 5.0)

Identifier: 12.3.6.2.2
Parent bin: Chromatin organisation > post-translational histone modification > PRC1 bifunctional histone ubiquitination and methylation reader complex > associated factors

Genes assigned to this bin (13):
LOC100834175, LOC100829192, LOC100825778, LOC100831249, LOC112270730, LOC100826274, LOC100829290, LOC100822053, LOC100822143, LOC100831618, LOC100845937, LOC100830942, LOC100830499
